# Arachidonic acid metabolism - Physcomitrium patens (spreading earthmoss)
KEGG pathway ppp00590
Organism: Physcomitrium patens (spreading earthmoss) (Eukaryotes > Plants > other Land plants > Mosses)
Derived from the reference map by orthology, which does not show that the pathway is active here.
Class: Metabolism > Lipid metabolism

Reactions:
Phosphatidylcholine <=> Arachidonate. Phosphatidylcholine + H2O <=> 1-Acyl-sn-glycero-3-phosphocholine + Arachidonate (R01317, EC 3.1.1.4). Catalysed by secretory phospholipase A2: 112285330, 112273842; TAG lipase / steryl ester hydrolase / phospholipase A2 / LPA acyltransferase: 112273904, 112284792, 112289043.
Prostaglandin H2 <=> Prostaglandin E2 (R02265, EC 5.3.99.3). Catalysed by microsomal prostaglandin-E synthase 2: 112274648, 112296020.
Prostaglandin E2 => Prostaglandin F2alpha. Prostaglandin F2alpha + NADP+ <=> Prostaglandin E2 + NADPH + H+ (R02581, EC 1.1.1.184, 1.1.1.189). Catalysed by carbonyl reductase 1: 112281434, 112277466, 112294581, 112289080.
Prostaglandin H2 => Prostaglandin F2alpha. Thioredoxin + Prostaglandin H2 <=> Thioredoxin disulfide + Prostaglandin F2alpha (R09506, EC 1.11.1.20). Catalysed by prostamide/prostaglandin F2alpha synthase: 112283185, 112290260.
Leukotriene C4 => Leukotriene D4. Leukotriene C4 + H2O <=> Leukotriene D4 + L-Glutamate (R09875, EC 3.4.19.14). Catalysed by gamma-glutamyltranspeptidase / glutathione hydrolase / leukotriene-C4 hydrolase: 112282076.
